Organism: Turicibacter H121, genome GCF_001543345.1 (Erysipelotrichia); 4 of 27 orthologous groups of one pathway present.

- GspE, Type II secretion system/type IV pilus assembly ATPase GspE/PulE/PilB (COG2804): AT726_RS10665 (WP_055276261.1, 323 aa)
- GspF, Type II secretion system/type IV pilus membrane platform protein GspF/PulF/PilC (COG1459): AT726_RS13295 (WP_237297093.1, 138 aa)
- GspO, Type II secretion system/type IV prepilin peptidase GspO/PulO/PilD (COG1989): AT726_RS04390 (WP_082704878.1, 254 aa)
- GspO, Type II secretion system/type IV prepilin peptidase GspO/PulO/PilD (COG2165): AT726_RS10650 (WP_055276255.1, 149 aa), AT726_RS10655 (WP_055276257.1, 91 aa)
Not found in this genome: EpsS (COG6003), FimT (COG4970), GspC (COG3031), GspD (COG1450), GspL (COG4972), GspM (COG3166), GspN (COG6001), GspS (COG6002), ComE (COG4796), PulJ (COG4795), PilO (COG3167), FimV (COG3170), PilA (COG4969), PilE (COG4968), PilF (COG3063), PilJ (COG6004), PilT (COG2805), PilV (COG4967), PilW (COG4966), PilX (COG4726), PilY1 (COG3419), PilX2 (COG6006), PilY2 (COG6005)

Pathway or system: Type II secretion/Type IV pili.
